A KEGG organism pathway
Organism: Oleispira antarctica (Prokaryotes > Bacteria > other Gammaproteobacteria > Oleispira)
The steps and any description are KEGG's general ones. This genome's genes are matched to them by orthology.

## Genes
- ppiA (OLEAN_C13290): Peptidyl-prolyl cis-trans isomerase A [K03767; EC 5.2.1.8]

This pathway is Viral life cycle - HIV-1 - Oleispira antarctica.
KEGG pathway oai03250
Class: Genetic Information Processing > Information processing in viruses
